sulfate activation for sulfonation

Organism: Phaseolus vulgaris
Source: CommonbeanCyc enzyme list, placed on PMN pathways by enzyme name (computationally predicted pathway/genome database)

Identifier: PWY-5340
Synonyms: sulfation pathway
Pathway class: Sulfur Compound Metabolism; Metabolite Activation
Evidence in the reference record: experimental

Summary (from the reference record of this pathway):
General Background The sulfonation of biological compounds (sulfoconjugation) is a fundamental metabolic process, in which a sulfate group is added to an oxygen moiety to form a sulfate ester bond. The sulfonation of biomolecules occurs widely and results in a dramatic change in the physicochemical property of the sulfonated compounds. Sulfonated macromolecules such as a glycosaminoglycan, heparin or a glucosinolate are involved in many important processes, such as cell adhesion, hemostasis, the viscoelastic properties of connective tissue, and plant defense mechanisms. The sulfonation of tyrosine residues has been established as a post-translational modification for many secretory and membrane proteins (see MONOMER-12487) and sulfated versions of lipids such as sphingolipids and galactoglycerolipids are found in the brain, peripheral nerves, and reproductive tissues of mammals. In addition, sulfoconjugation is important in the biotransformation of many low molecular weight compounds such as neurotransmitters and hormones, including catecholamines, iodothyronines, and steroids, and in the production of plant secondary metabolites, such as glucosinolates. Another role for sulfonation is the detoxification and removal of drugs and xenobiotics compounds [PMID 9668121]. About This Pathway In the course of sulfonation, inorganic sulfate must be activated prior to being transferred to an acceptor molecule [PMID 13851709]. In many organisms, including plants and mammals, 3'-phosphoadenylyl-sulfate (PAPS) is used as the universal sulfonate donor for all sulfotransferase reactions [PMID 13575436, 6107250]. The activation of inorganic sulfate to form PAPS is achieved by the concerted action of two enzymes. The first step is catalyzed by CPLX0-7428 (also known as ATP-sulfurylase) and involves the reaction of inorganic sulfate with ATP to form adenosine 5'-phosphosulfate (APS) and inorganic pyrophosphate (PPi). This enzyme has an unfavorable equilibrium (Keq ~ 10^-7 M) in the direction of APS formation, and it has been postulated that the reaction is driven by the hydrolysis of PPi by a ubiquitous inorganic pyrophosphatase [PMID 2821345]. In Escherichia coli K12 it was found that the enzymes couples the formation of APS to hydrolysis of GTP [PMID 8117661]. The second step is catalyzed by CPLX0-7428 and involves the reaction of APS with ATP to form PAPS and ADP. It should be mentioned that in plants most of the APS is used for biosynthesis of L-cysteine and L-methionine via the further reduction of APS to sulfide (see sulfate reduction II (assimilatory)). In mammals, however, all of the APS is converted to PAPS and used for sulfonation. In bacteria, fungi, yeast and plants the two enzymes are found as separate polypeptide chains. In mammals the enzymes are physically linked on a single bifunctional protein [PMID 8180221]. For an extensive list of sulfonation reactions using 3'-phosphoadenylyl-sulfate, please look at that compound's page.

Steps:
1. H+ + sulfate + ATP => adenosine 5'-phosphosulfate + diphosphate (EC 2.7.7.4; SULFATE-ADENYLYLTRANS-RXN)
   enzyme: sulfate adenylyltransferase, encoded by Phvul.007G062900, Phvul.004G045400
2. adenosine 5'-phosphosulfate + ATP => H+ + 3'-phosphoadenylyl-sulfate + ADP (EC 2.7.1.25; ADENYLYLSULFKIN-RXN)
   enzyme: adenylyl-sulfate kinase, encoded by Phvul.003G235300, Phvul.002G010900, Phvul.001G111000

Genes (5): Phvul.007G062900, Phvul.004G045400, Phvul.003G235300, Phvul.002G010900, Phvul.001G111000
